Gut microbiome atlas model msp_0758: Pyruvate metabolism
Organism: unclassified Lachnospiraceae (metagenomic species pangenome msp_0758)
10 reactions.
The model file names no subsystems; reactions are grouped by the subsystem or pathway that their identifiers have in BiGG, VMH, KEGG or MetaCyc, so a group may be only a fragment of its pathway.

1. (S)-Lactate:ferricytochrome-c 2-oxidoreductase, EC 1.1.2.3
   2 Cytochrome c3+ + L-Lactate -> Pyruvate + 2 H+ + 2 Cytochrome c2+  (cytosol)

2. Acetyl-CoA:formate C-acetyltransferase, EC 2.3.1.54
   CoA + Pyruvate -> Acetyl-CoA + Formate  (cytosol)

3. Acetyl-CoA:propanoate CoA-transferase, EC 2.8.3.1
   Acetyl-CoA + Propionate <-> Acetate + Propionyl-CoA  (cytosol)

4. (S)-Malate:NADP+ oxidoreductase(oxaloacetate-decarboxylating), EC 1.1.1.38, 1.1.1.39, 1.1.1.40, 4.1.1.3
   NAD + L-Malate <-> NADH + CO2 + Pyruvate  (cytosol)

5. (S)-Malate:NADP+ oxidoreductase(oxaloacetate-decarboxylating), EC 1.1.1.38, 1.1.1.39, 1.1.1.40, 4.1.1.3
   NADP + L-Malate <-> NADPH + CO2 + Pyruvate  (cytosol)

6. ATP:pyruvate,orthophosphate phosphotransferase, EC 2.7.9.1
   PPi + AMP + Phosphoenolpyruvate -> ATP + Phosphate + Pyruvate + H+  (cytosol)

7. Oxaloacetate carboxy-lyase, EC 4.1.1.3
   Oxaloacetate + H+ -> CO2 + Pyruvate  (cytosol)

8. S-(2-Hydroxyacyl)glutathione hydrolase, EC 3.1.2.6
   H2O + (R)-S-Lactoylglutathione -> GSH + H+ + D-Lactate  (cytosol)

9. NTP:pyruvate O2-phosphotransferase, EC 2.7.1.40
   Phosphoenolpyruvate + NDP -> Pyruvate + NTP  (cytosol)

10. (R)-S-Lactoylglutathione methylglyoxal-lyase (isomerizing), EC 4.4.1.5
   (R)-S-Lactoylglutathione -> GSH + 2-Oxopropanal  (cytosol)